Merdicola_faecigallinarum_corn_gapFilled_adapted (ParkinsonLab/Chicken_microbiome): LWP-GS
Organism: Candidatus Merdicola faecigallinarum
3 reactions and 2 genes.

1. Formate:tetrahydrofolate ligase (ADP-forming), EC 6.3.4.3
   ATP + Formate + Tetrahydrofolate -> Phosphate + ADP + 10-Formyltetrahydrofolate  (cytosol)
   Genes: k141_248_28356_30011

2. 5,10-Methenyltetrahydrofolate 5-hydrolase(decyclizing), EC 3.5.4.9
   H2O + 5-10-Methenyltetrahydrofolate <-> H+ + 10-Formyltetrahydrofolate  (cytosol)
   Genes: k141_125_23085_23918

3. 5,10-methylenetetrahydrofolate:NADP+ oxidoreductase, EC 1.5.1.5
   NADP + 5-10-Methylenetetrahydrofolate <-> NADPH + 5-10-Methenyltetrahydrofolate  (cytosol)
   Genes: k141_125_23085_23918

Genes: k141_248_28356_30011, k141_125_23085_23918